AGORA2 Alcaligenes faecalis NBIB 017: Histidine metabolism
Organism: Alcaligenes faecalis NBIB 017
18 reactions and 26 genes.

- ATP + 5-Phospho-alpha-D-ribose 1-diphosphate → Diphosphate + 1-(5-Phosphoribosyl)-ATP in the cytosol. ATP phosphoribosyltransferase (EC 2.4.2.17), encoded by Alcaligenes_faecalis_NBIB_017__.RAST.CDS.864 or (Alcaligenes_faecalis_NBIB_017__.RAST.CDS.470 and unknown gene). MetaNetX MNXR68424.
- H2O + 1-(5-Phosphoribosyl)-ATP → H+ + Diphosphate + 1-(5-Phosphoribosyl)-AMP in the cytosol. phosphoribosyl-ATP pyrophosphatase (EC 3.6.1.31), encoded by (Alcaligenes_faecalis_NBIB_017__.RAST.CDS.1850 or Alcaligenes_faecalis_NBIB_017__.RAST.CDS.870) and Alcaligenes_faecalis_NBIB_017__.RAST.CDS.871. MetaNetX MNXR4426.
- H2O + 1-(5-Phosphoribosyl)-AMP → 1-(5-Phosphoribosyl)-5-[(5-phosphoribosylamino)methylideneamino]imidazole-4-carboxamide in the cytosol. phosphoribosyl-AMP cyclohydrolase (EC 3.5.4.19), encoded by (Alcaligenes_faecalis_NBIB_017__.RAST.CDS.1850 or Alcaligenes_faecalis_NBIB_017__.RAST.CDS.870) and Alcaligenes_faecalis_NBIB_017__.RAST.CDS.871. MetaNetX MNXR4424.
- 1-(5-Phosphoribosyl)-5-[(5-phosphoribosylamino)methylideneamino]imidazole-4-carboxamide ⇌ 5-[(5-phospho-1-deoxyribulos-1-ylamino)methylideneamino]-1-(5-phosphoribosyl)imidazole-4-carboxamide in the cytosol. 1-(5-phosphoribosyl)-5-[(5-phosphoribosylamino)methylideneamino)imidazole-4-carboxamide isomerase (EC 5.3.1.16), encoded by Alcaligenes_faecalis_NBIB_017__.RAST.CDS.868. MetaNetX MNXR4439.
- L-glutamine + 5-[(5-phospho-1-deoxyribulos-1-ylamino)methylideneamino]-1-(5-phosphoribosyl)imidazole-4-carboxamide → 5-Amino-1-(5-Phospho-D-ribosyl)imidazole-4-carboxamide + D-erythro-1-(Imidazol-4-yl)glycerol 3-phosphate + L-glutamate + H+ in the cytosol. Imidazole-glycerol-3-phosphate synthase (EC 2.4.2.-), encoded by (Alcaligenes_faecalis_NBIB_017__.RAST.CDS.867 or Alcaligenes_faecalis_NBIB_017__.RAST.CDS.714) and Alcaligenes_faecalis_NBIB_017__.RAST.CDS.869. MetaNetX MNXR31741.
- D-erythro-1-(Imidazol-4-yl)glycerol 3-phosphate → H2O + 3-(Imidazol-4-yl)-2-oxopropyl phosphate in the cytosol. imidazoleglycerol-phosphate dehydratase (EC 4.2.1.19), encoded by Alcaligenes_faecalis_NBIB_017__.RAST.CDS.866. MetaNetX MNXR3090.
- 2-Oxoglutarate + L-Histidinol phosphate ⇌ L-glutamate + 3-(Imidazol-4-yl)-2-oxopropyl phosphate in the cytosol. Histidinol-phosphate aminotransferase (EC 2.6.1.9), encoded by Alcaligenes_faecalis_NBIB_017__.RAST.CDS.475 and unknown gene. MetaNetX MNXR31722.
- H2O + N-Formyl-L-glutamate ⇌ Formate + L-glutamate in the cytosol. Nforglu[c] amidohydrolase (EC 3.5.1.68), encoded by Alcaligenes_faecalis_NBIB_017__.RAST.CDS.909. MetaNetX MNXR31971.
- H2O + L-Histidinol phosphate → L-Histidinol + phosphate in the cytosol. histidinol-phosphatase (EC 3.1.3.15), encoded by Alcaligenes_faecalis_NBIB_017__.RAST.CDS.1256. MetaNetX MNXR2969.
- L-Histidinol + NAD+ ⇌ H+ + L-Histidinal + NADH in the cytosol. L-histidinol:NAD+ oxidoreductase, encoded by Alcaligenes_faecalis_NBIB_017__.RAST.CDS.865. MetaNetX MNXR58251.
- H2O + L-Histidinal + NAD+ → 2 H+ + L-histidine + NADH in the cytosol. L-histidinal:NAD+ oxidoreductase, encoded by Alcaligenes_faecalis_NBIB_017__.RAST.CDS.865. MetaNetX MNXR59227.
- L-histidine → Ammonium + Urocanate in the cytosol. Histidase (EC 4.3.1.3), encoded by Alcaligenes_faecalis_NBIB_017__.RAST.CDS.973. MetaNetX MNXR83116.
- H2O + Urocanate → 4-Imidazolone-5-propanoate in the cytosol. Urocanase (EC 4.2.1.49), encoded by Alcaligenes_faecalis_NBIB_017__.RAST.CDS.974. KEGG R02914; MetaNetX MNXR105150.
- 4-Imidazolone-5-propanoate + H2O → N-Formimidoyl-L-glutamate + H+ in the cytosol. Imidazolonepropionase (EC 3.5.2.7), encoded by Alcaligenes_faecalis_NBIB_017__.RAST.CDS.969. Rhea 23663; KEGG R02288; MetaNetX MNXR100896.
- N-Formimidoyl-L-glutamate + H2O + H+ → Formamide + L-glutamate in the cytosol. formimidoylglutamase (EC 3.5.3.8), no gene assigned. MetaNetX MNXR33152.
- N-Formimidoyl-L-glutamate + H2O + H+ ⇌ N-Formyl-L-glutamate + Ammonium in the cytosol. N-Formimino-L-glutamate iminohydrolase (EC 3.5.3.8), encoded by Alcaligenes_faecalis_NBIB_017__.RAST.CDS.970. MetaNetX MNXR93753.
- H2O + imidazole-4-acetaldehyde + NAD+ → 2 H+ + imidazol-4-ylacetate + NADH in the cytosol. Imidazole Acetaldeyde Dehydrogenase (EC 1.2.1.3), encoded by Alcaligenes_faecalis_NBIB_017__.RAST.CDS.1168 or Alcaligenes_faecalis_NBIB_017__.RAST.CDS.127 or Alcaligenes_faecalis_NBIB_017__.RAST.CDS.675 or Alcaligenes_faecalis_NBIB_017__.RAST.CDS.2206 or Alcaligenes_faecalis_NBIB_017__.RAST.CDS.1282 or Alcaligenes_faecalis_NBIB_017__.RAST.CDS.1451. Rhea 31062; KEGG R04065; MetaNetX MNXR95745.
- H2O + Indole-3-acetamide → indole-3-acetate + Ammonium in the cytosol. iad[c] amidohydrolase (EC 3.5.1.4), encoded by Alcaligenes_faecalis_NBIB_017__.RAST.CDS.910 or Alcaligenes_faecalis_NBIB_017__.RAST.CDS.3109. MetaNetX MNXR81679.